Pathway: Exopolysaccharide biosynthesis - Mycobacterium leprae TN
KEGG pathway mle00543
Organism: Mycobacterium leprae TN (Prokaryotes > Bacteria > Actinomycetota > Mycobacterium)
Genes are placed on KEGG's reference pathway by orthology. The organism may not use every step.
Only part of this genome's gene assignments is listed here.
Class: Metabolism > Glycan biosynthesis and metabolism

Genes:
  cysE (ML0838): putative serine acetyltransferase [K00640; EC 2.3.1.30]
  ML1137: possible glycosyltransferase [K02851; EC 2.7.8.33, 2.7.8.35]
